Pathway: Fructose and mannose metabolism - Chiloscyllium punctatum (brownbanded bambooshark)
KEGG pathway cpun00051
Organism: Chiloscyllium punctatum (brownbanded bambooshark) (Eukaryotes > Animals > other Vertebrates > Cartilaginous fishes)
Derived from the reference map by orthology, which does not show that the pathway is active here.
Class: Metabolism > Carbohydrate metabolism

[GDP-L-Fuc biosynthesis, GDP-Man => GDP-L-Fuc (module M01016, complete in this genome)]
1. GDP-mannose => GDP-4-dehydro-6-deoxy-D-mannose. GDP-mannose <=> GDP-4-dehydro-6-deoxy-D-mannose + H2O (R00888, EC 4.2.1.47). Catalysed by GDPmannose 4,6-dehydratase: gmds (140464911).
2. GDP-4-dehydro-6-deoxy-D-mannose => GDP-L-fucose. GDP-L-fucose + NADP+ <=> GDP-4-dehydro-6-deoxy-D-mannose + NADPH + H+ (R05692, EC 1.1.1.271). Catalysed by GDP-L-fucose synthase: 140480870.

[GDP-Man biosynthesis, Man => GDP-Man (module M01015, complete in this genome)]
1. D-Mannose => D-Mannose 6-phosphate. Reaction R01326. No gene is listed for this step.
2. D-Mannose 6-phosphate <=> D-Mannose 1-phosphate (R01818, EC 5.4.2.8). Catalysed by phosphomannomutase: pmm2 (140464480), 140489237.
3. D-Mannose 1-phosphate => GDP-mannose. GTP + D-Mannose 1-phosphate <=> Diphosphate + GDP-mannose (R00885, EC 2.7.7.13). Catalysed by mannose-1-phosphate guanylyltransferase: 140482509, gmppb (140483928).

[Further reactions]
* beta-D-Fructose 2,6-bisphosphate => D-Fructose 6-phosphate. beta-D-Fructose 2,6-bisphosphate + H2O <=> D-Fructose 6-phosphate + Orthophosphate (R00763, EC 3.1.3.46). Catalysed by 6-phosphofructo-2-kinase / fructose-2,6-biphosphatase 3: pfkfb3 (140467005); fructose-2,6-bisphosphatase: tigara (140466834); 6-phosphofructo-2-kinase / fructose-2,6-biphosphatase 2: 140467340; 6-phosphofructo-2-kinase / fructose-2,6-biphosphatase 4: 140483535.
* D-Fructose => D-Fructose 1-phosphate. ATP + D-Fructose <=> ADP + D-Fructose 1-phosphate (R00866, EC 2.7.1.3). Catalysed by ketohexokinase: khk (140481522).
* D-Glyceraldehyde => D-Glyceraldehyde 3-phosphate. ATP + D-Glyceraldehyde <=> ADP + D-Glyceraldehyde 3-phosphate (R01059, EC 2.7.1.28). Catalysed by triose/dihydroxyacetone kinase / FAD-AMP lyase (cyclizing): tkfc (140493517).
* beta-D-Fructose 2,6-bisphosphate => beta-D-Fructose 6-phosphate. beta-D-Fructose 2,6-bisphosphate + H2O <=> beta-D-Fructose 6-phosphate + Orthophosphate (R02731, EC 3.1.3.46). Catalysed by 6-phosphofructo-2-kinase / fructose-2,6-biphosphatase 3: pfkfb3; fructose-2,6-bisphosphatase: tigara.
* L-Fucose 1-phosphate <=> GDP-L-fucose. GTP + L-Fucose 1-phosphate <=> Diphosphate + GDP-L-fucose (R01951, EC 2.7.7.30). Catalysed by fucose-1-phosphate guanylyltransferase: fpgt (140480159).
* alpha-L-Fucopyranose <=> beta-L-Fucopyranose (R10764, EC 5.1.3.29). Catalysed by L-fucose mutarotase: fuom (140484476).

[Modules complete in this genome]
* GDP-L-Fuc biosynthesis, GDP-Man => GDP-L-Fuc (M01016)
* GDP-Man biosynthesis, Man => GDP-Man (M01015)
* GDP-Man biosynthesis, Fru-6P => GDP-Man (M01000)
